ZNF721: predicted functional interactions
Reactome functional interaction network. Organism: Homo sapiens.

- ZNF721 has a predicted functional interaction (classifier score) with HIVEP3 (0.89), KLF8 (0.94), YY2 (0.89), ZBTB41 (0.88), ZFP14 (0.90), ZNF12 (0.88), ZNF121 (0.89), ZNF264 (0.89), ZNF283 (0.89), ZNF343 (0.89), ZNF354B (0.89), ZNF37A (0.89), ZNF383 (0.89), ZNF404 (0.89), ZNF441 (0.89), ZNF445 (0.88), ZNF467 (0.96), ZNF473 (0.91), ZNF546 (0.89), ZNF558 (0.89), ZNF567 (0.90), ZNF571 (0.89), ZNF614 (0.89), ZNF621 (0.90), ZNF680 (0.89), ZNF700 (0.89), ZNF774 (0.89), ZNF775 (0.89), ZNF785 (0.89), ZNF789 (0.88), ZNF791 (0.90), ZNF875 (0.88).